A KEGG organism pathway
Organism: Nguyenibacter sp. L1 (Prokaryotes > Bacteria > Alphaproteobacteria > Nguyenibacter)
The steps and any description are KEGG's general ones. This genome's genes are matched to them by orthology.

[Reaction sequence 1 (genes listed for only part of it)]
Step 1: GTP => 2,5-Diamino-6-(5-phospho-D-ribosylamino)pyrimidin-4(3H)-one. GTP + 4 H2O <=> Formate + 2,5-Diamino-6-(5-phospho-D-ribosylamino)pyrimidin-4(3H)-one + 2 Orthophosphate (R00425, EC 3.5.4.25). Catalysed by 3,4-dihydroxy 2-butanone 4-phosphate synthase / GTP cyclohydrolase II: ribB (QN315_12300).
Step 2: 2,5-Diamino-6-(5-phospho-D-ribosylamino)pyrimidin-4(3H)-one => 5-Amino-6-(5'-phosphoribosylamino)uracil. 2,5-Diamino-6-(5-phospho-D-ribosylamino)pyrimidin-4(3H)-one + H2O <=> 5-Amino-6-(5'-phosphoribosylamino)uracil + Ammonia (R03459, EC 3.5.4.26). Catalysed by diaminohydroxyphosphoribosylaminopyrimidine deaminase / 5-amino-6-(5-phosphoribosylamino)uracil reductase: ribD (QN315_12310).
Step 3: 5-Amino-6-(5'-phosphoribosylamino)uracil => 5-Amino-6-(5'-phospho-D-ribitylamino)uracil. 5-Amino-6-(5'-phospho-D-ribitylamino)uracil + NADP+ <=> 5-Amino-6-(5'-phosphoribosylamino)uracil + NADPH + H+ (R03458, EC 1.1.1.193). Catalysed by diaminohydroxyphosphoribosylaminopyrimidine deaminase / 5-amino-6-(5-phosphoribosylamino)uracil reductase: ribD.
Step 4: 5-Amino-6-(5'-phospho-D-ribitylamino)uracil => 5-Amino-6-(1-D-ribitylamino)uracil. Reaction R07280. No gene is listed for this step.
Step 5: New starting compound: D-Ribulose 5-phosphate => L-3,4-Dihydroxybutan-2-one 4-phosphate. D-Ribulose 5-phosphate <=> L-3,4-Dihydroxybutan-2-one 4-phosphate + Formate (R07281, EC 4.1.99.12). Catalysed by 3,4-dihydroxy 2-butanone 4-phosphate synthase / GTP cyclohydrolase II: ribB.
Step 6: 5-Amino-6-(1-D-ribitylamino)uracil + L-3,4-Dihydroxybutan-2-one 4-phosphate => 6,7-Dimethyl-8-(D-ribityl)lumazine. 5-Amino-6-(1-D-ribitylamino)uracil + L-3,4-Dihydroxybutan-2-one 4-phosphate <=> 6,7-Dimethyl-8-(D-ribityl)lumazine + 2 H2O + Orthophosphate (R04457, EC 2.5.1.78). Catalysed by 6,7-dimethyl-8-ribityllumazine synthase: ribH (QN315_12295).
Step 7: 6,7-Dimethyl-8-(D-ribityl)lumazine => Riboflavin. 2 6,7-Dimethyl-8-(D-ribityl)lumazine <=> Riboflavin + 5-Amino-6-(1-D-ribitylamino)uracil (R00066, EC 2.5.1.9). Catalysed by riboflavin synthase: QN315_12305.
Step 8: Riboflavin => FMN. ATP + Riboflavin <=> ADP + FMN (R00549, EC 2.7.1.26). Catalysed by riboflavin kinase / FMN adenylyltransferase: QN315_14655.
Step 9: FMN => FAD. ATP + FMN <=> Diphosphate + FAD (R00161, EC 2.7.7.2). Catalysed by riboflavin kinase / FMN adenylyltransferase: QN315_14655.

[Further reactions]
- Reduced FMN => Dimethylbenzimidazole. Reduced FMN + Oxygen <=> Dimethylbenzimidazole + D-Erythrose 4-phosphate + H2O (R09083, EC 1.13.11.79). Catalysed by 5,6-dimethylbenzimidazole synthase: bluB (QN315_14990).
- Prenol => Dimethylallyl phosphate. Prenol + ATP <=> Dimethylallyl phosphate + ADP (R12897, EC 2.7.1.-). Catalysed by hydroxyethylthiazole kinase: thiM (QN315_15470).

The pathway described above: Riboflavin metabolism - Nguyenibacter sp. L1
KEGG pathway ngu00740
Class: Metabolism > Metabolism of cofactors and vitamins
